A KEGG organism pathway
Organism: Helicoverpa armigera (cotton bollworm) (Eukaryotes > Animals > Insects > Lepidoptera)
Projected from a reference pathway through KEGG orthologs, so not all of it need apply to this organism.

Reaction sequence 1 (genes listed for only part of it)
1. Acetyl-[acyl-carrier protein] + Malonyl-[acyl-carrier protein] => Acetoacetyl-[acp]. Acetyl-[acyl-carrier protein] + Malonyl-[acyl-carrier protein] <=> Acetoacetyl-[acp] + CO2 + Acyl-carrier protein (R04355, EC 2.3.1.179). Catalysed by 3-oxoacyl-[acyl-carrier-protein] synthase II: 110372616.
2. Acetoacetyl-[acp] <=> (3R)-3-Hydroxybutanoyl-[acyl-carrier protein]. Reaction R04533. No gene is listed for this step.
3. (3R)-3-Hydroxybutanoyl-[acyl-carrier protein] <=> But-2-enoyl-[acyl-carrier protein]. Reaction R04428. No gene is listed for this step.
4. But-2-enoyl-[acyl-carrier protein] <=> Butyryl-[acp]. Butyryl-[acp] + NADP+ <=> But-2-enoyl-[acyl-carrier protein] + NADPH + H+ (R04430, EC 1.3.1.-). Catalysed by mitochondrial enoyl-[acyl-carrier protein] reductase / trans-2-enoyl-CoA reductase: 110379605.
5. Butyryl-[acp] + Malonyl-[acyl-carrier protein] => 3-Oxohexanoyl-[acp]. Butyryl-[acp] + Malonyl-[acyl-carrier protein] <=> 3-Oxohexanoyl-[acp] + CO2 + Acyl-carrier protein (R04952, EC 2.3.1.179). Catalysed by 3-oxoacyl-[acyl-carrier-protein] synthase II: 110372616.
6. 3-Oxohexanoyl-[acp] <=> (3R)-3-Hydroxyhexanoyl-[acyl-carrier protein]. Reaction R04953. No gene is listed for this step.
7. (3R)-3-Hydroxyhexanoyl-[acyl-carrier protein] <=> trans-Hex-2-enoyl-[acp]. Reaction R04954. No gene is listed for this step.
8. trans-Hex-2-enoyl-[acp] <=> Hexanoyl-[acp]. Hexanoyl-[acp] + NADP+ <=> trans-Hex-2-enoyl-[acp] + NADPH + H+ (R04956, EC 1.3.1.-). Catalysed by mitochondrial enoyl-[acyl-carrier protein] reductase / trans-2-enoyl-CoA reductase: 110379605.
9. Hexanoyl-[acp] + Malonyl-[acyl-carrier protein] => 3-Oxooctanoyl-[acp]. Hexanoyl-[acp] + Malonyl-[acyl-carrier protein] <=> 3-Oxooctanoyl-[acp] + CO2 + Acyl-carrier protein (R04957, EC 2.3.1.179). Catalysed by 3-oxoacyl-[acyl-carrier-protein] synthase II: 110372616.
10. 3-Oxooctanoyl-[acp] <=> (3R)-3-Hydroxyoctanoyl-[acyl-carrier protein]. Reaction R04536. No gene is listed for this step.
11. (3R)-3-Hydroxyoctanoyl-[acyl-carrier protein] <=> trans-Oct-2-enoyl-[acp]. Reaction R04537. No gene is listed for this step.
12. trans-Oct-2-enoyl-[acp] <=> Octanoyl-[acp]. Octanoyl-[acp] + NADP+ <=> trans-Oct-2-enoyl-[acp] + NADPH + H+ (R04959, EC 1.3.1.-). Catalysed by mitochondrial enoyl-[acyl-carrier protein] reductase / trans-2-enoyl-CoA reductase: 110379605.
13. Octanoyl-[acp] + Malonyl-[acyl-carrier protein] => 3-Oxodecanoyl-[acp]. Octanoyl-[acp] + Malonyl-[acyl-carrier protein] <=> 3-Oxodecanoyl-[acp] + CO2 + Acyl-carrier protein (R04960, EC 2.3.1.179). Catalysed by 3-oxoacyl-[acyl-carrier-protein] synthase II: 110372616.
14. 3-Oxodecanoyl-[acp] <=> (3R)-3-Hydroxydecanoyl-[acyl-carrier protein]. Reaction R04534. No gene is listed for this step.
15. (3R)-3-Hydroxydecanoyl-[acyl-carrier protein] <=> trans-Dec-2-enoyl-[acp]. Reaction R04535. No gene is listed for this step.
16. trans-Dec-2-enoyl-[acp] <=> Decanoyl-[acp]. Decanoyl-[acp] + NADP+ <=> trans-Dec-2-enoyl-[acp] + NADPH + H+ (R04962, EC 1.3.1.-). Catalysed by mitochondrial enoyl-[acyl-carrier protein] reductase / trans-2-enoyl-CoA reductase: 110379605.
17. Decanoyl-[acp] + Malonyl-[acyl-carrier protein] => 3-Oxododecanoyl-[acp]. Decanoyl-[acp] + Malonyl-[acyl-carrier protein] <=> 3-Oxododecanoyl-[acp] + CO2 + Acyl-carrier protein (R04963, EC 2.3.1.179). Catalysed by 3-oxoacyl-[acyl-carrier-protein] synthase II: 110372616.
18. 3-Oxododecanoyl-[acp] <=> (3R)-3-Hydroxydodecanoyl-[acyl-carrier protein]. Reaction R04964. No gene is listed for this step.
19. (3R)-3-Hydroxydodecanoyl-[acyl-carrier protein] <=> trans-Dodec-2-enoyl-[acp]. Reaction R04965. No gene is listed for this step.
20. trans-Dodec-2-enoyl-[acp] <=> Dodecanoyl-[acyl-carrier protein]. Dodecanoyl-[acyl-carrier protein] + NADP+ <=> trans-Dodec-2-enoyl-[acp] + NADPH + H+ (R04725, EC 1.3.1.-). Catalysed by mitochondrial enoyl-[acyl-carrier protein] reductase / trans-2-enoyl-CoA reductase: 110379605.
21. Dodecanoyl-[acyl-carrier protein] + Malonyl-[acyl-carrier protein] => 3-Oxotetradecanoyl-[acp]. Dodecanoyl-[acyl-carrier protein] + Malonyl-[acyl-carrier protein] <=> 3-Oxotetradecanoyl-[acp] + CO2 + Acyl-carrier protein (R04726, EC 2.3.1.179). Catalysed by 3-oxoacyl-[acyl-carrier-protein] synthase II: 110372616.
22. 3-Oxotetradecanoyl-[acp] <=> (3R)-3-Hydroxytetradecanoyl-[acyl-carrier protein]. Reaction R04566. No gene is listed for this step.
23. (3R)-3-Hydroxytetradecanoyl-[acyl-carrier protein] <=> trans-Tetradec-2-enoyl-[acp]. Reaction R04568. No gene is listed for this step.
24. trans-Tetradec-2-enoyl-[acp] <=> Tetradecanoyl-[acp]. Tetradecanoyl-[acp] + NADP+ <=> trans-Tetradec-2-enoyl-[acp] + NADPH + H+ (R04967, EC 1.3.1.-). Catalysed by mitochondrial enoyl-[acyl-carrier protein] reductase / trans-2-enoyl-CoA reductase: 110379605.
25. Tetradecanoyl-[acp] + Malonyl-[acyl-carrier protein] => 3-Oxohexadecanoyl-[acp]. Tetradecanoyl-[acp] + Malonyl-[acyl-carrier protein] <=> 3-Oxohexadecanoyl-[acp] + CO2 + Acyl-carrier protein (R04968, EC 2.3.1.179). Catalysed by 3-oxoacyl-[acyl-carrier-protein] synthase II: 110372616.
26. 3-Oxohexadecanoyl-[acp] <=> (3R)-3-Hydroxypalmitoyl-[acyl-carrier protein]. Reaction R04543. No gene is listed for this step.
27. (3R)-3-Hydroxypalmitoyl-[acyl-carrier protein] <=> trans-Hexadec-2-enoyl-[acp]. Reaction R04544. No gene is listed for this step.
28. trans-Hexadec-2-enoyl-[acp] <=> Hexadecanoyl-[acp]. Hexadecanoyl-[acp] + NADP+ <=> trans-Hexadec-2-enoyl-[acp] + NADPH + H+ (R04970, EC 1.3.1.-). Catalysed by mitochondrial enoyl-[acyl-carrier protein] reductase / trans-2-enoyl-CoA reductase: 110379605.

Further reactions
  Acetyl-CoA <=> Malonyl-CoA. ATP + Acetyl-CoA + HCO3- <=> ADP + Orthophosphate + Malonyl-CoA (R00742, EC 6.4.1.2). Catalysed by acetyl-CoA carboxylase / biotin carboxylase 1: ACC (110383457).
  Hexadecanoic acid => Palmitoyl-CoA. ATP + Hexadecanoic acid + CoA <=> AMP + Palmitoyl-CoA + Diphosphate (R01280, EC 6.2.1.3). Catalysed by long-chain-fatty-acid---CoA ligase: 110376104, Acsl (110382388); long-chain-fatty-acid---CoA ligase: 110375114.
  Acyl-[acyl-carrier protein] + Malonyl-[acyl-carrier protein] => 3-Oxoacyl-[acyl-carrier protein]. Acyl-[acyl-carrier protein] + Malonyl-[acyl-carrier protein] <=> 3-Oxoacyl-[acyl-carrier protein] + CO2 + Acyl-carrier protein (R02768, EC 2.3.1.179). Catalysed by 3-oxoacyl-[acyl-carrier-protein] synthase II: 110372616.
  trans-2,3-Dehydroacyl-[acyl-carrier protein] <=> Acyl-[acyl-carrier protein]. Acyl-[acyl-carrier protein] + NADP+ <=> trans-2,3-Dehydroacyl-[acyl-carrier protein] + NADPH + H+ (R01404, EC 1.3.1.-). Catalysed by mitochondrial enoyl-[acyl-carrier protein] reductase / trans-2-enoyl-CoA reductase: 110379605.
  Hexadecanoyl-[acp] + Malonyl-[acyl-carrier protein] => 3-Oxostearoyl-[acp]. Hexadecanoyl-[acp] + Malonyl-[acyl-carrier protein] <=> 3-Oxostearoyl-[acp] + Acyl-carrier protein + CO2 (R07762, EC 2.3.1.179). Catalysed by 3-oxoacyl-[acyl-carrier-protein] synthase II: 110372616.
  Long-chain fatty acid => Long-chain acyl-CoA. ATP + Long-chain fatty acid + CoA <=> AMP + Diphosphate + Long-chain acyl-CoA (R00390, EC 6.2.1.3). Catalysed by long-chain-fatty-acid---CoA ligase: 110376104, Acsl; long-chain-fatty-acid---CoA ligase: 110375114.
  Malonate => Malonyl-CoA. ATP + Malonate + CoA <=> AMP + Diphosphate + Malonyl-CoA (R12300, EC 6.2.1.76, 6.2.1.-). Catalysed by malonyl-CoA/methylmalonyl-CoA synthetase: Acsf3 (110377632).

Other genes on the map
  126055089: 17beta-estradiol 17-dehydrogenase / 3alpha(17beta)-hydroxysteroid dehydrogenase (NAD+) / 3-oxoacyl-[acyl-carrier protein] reductase alpha subunit [K13370; EC 1.1.1.62, 1.1.1.239]

This pathway is Fatty acid biosynthesis - Helicoverpa armigera (cotton bollworm).
KEGG pathway haw00061
Class: Metabolism > Lipid metabolism

Modules complete in this genome
  beta-Oxidation, acyl-CoA synthesis (M00086)
  Fatty acid biosynthesis, elongation (M00083)
